XMP biosynthesis via de novo pathway in Pyrrhoderma noxium

Class: Purine metabolism. Proteins placed by automatic annotation (unreviewed entries).

Sub-pathway: XMP from IMP
Step 1 of 1: IMP dehydrogenase (EC 1.1.1.205). Genes: PNOK_0326800 (A0A286ULZ2)
  IMP + NAD(+) + H2O = XMP + NADH + H(+) [RHEA:11708]
